Organism: Melghiribacillus thermohalophilus. Proteins placed by automatic annotation (unreviewed entries).

Sub-pathway: NH(3) and pyruvate from L-alanine
Step 1 of 1: alanine dehydrogenase (EC 1.4.1.1). Genes: EDD68_10432 (A0A4R3N762)
  L-alanine + NAD(+) + H2O = pyruvate + NH4(+) + NADH + H(+) [RHEA:18405]

Pathway: L-alanine degradation via dehydrogenase pathway (amino-acid degradation) in Melghiribacillus thermohalophilus.
